Organism: Brassica oleracea
Source: MapMan bin assignment (PLAZA 5.0)

Genes assigned to this bin (3):
- BolC5t32866H
- BolC1t04169H
- BolC6t36863H

MapMan bin: External stimuli response > light > red/far red light > transcriptional regulator (FRS)
Identifier: 26.1.1.6
Parent bin: External stimuli response > light > red/far red light
